L-valine degradation in Halomonas lysinitropha

Class: Amino-acid degradation. Proteins placed by automatic annotation (unreviewed entries).

Member: 3-hydroxyisobutyrate dehydrogenase (EC 1.1.1.31). Genes: mmsB_2 (HALO32_03271, A0A5K1I6X6)
  3-hydroxy-2-methylpropanoate + NAD(+) = 2-methyl-3-oxopropanoate + NADH + H(+) [RHEA:17681]
